A KEGG organism pathway
Organism: Setaria italica (foxtail millet) (Eukaryotes > Plants > Monocots > Grass family)
Genes are placed on KEGG's reference pathway by orthology. The organism may not use every step.

Genes
101780652: transcription initiation factor IIA subunit 1 [K03122]
101780710: transcription initiation factor IIA subunit 2 [K03123]
101754167: transcription initiation factor IIA subunit 2 isoform X2 [K03123]
101777563: transcription initiation factor IIB [K03124]
101777982: transcription initiation factor IIB [K03124]
101772902: transcription initiation factor IIB [K03124]
101753362: transcription initiation factor IIB [K03124]
101761367: plant-specific TFIIB-related protein 1 [K03124]
101755927: TATA-box-binding protein 2 [K03120]
101756873: TATA-box-binding protein 2 [K03120]
101765944: TATA-box-binding protein 1 [K03120]
101786057: TATA-box-binding protein 1 [K03120]
101753928: LOW QUALITY PROTEIN: transcription initiation factor TFIID subunit 1-like [K03125; EC 2.3.1.48, 2.7.11.1]
101777699: transcription initiation factor TFIID subunit 1 [K03125; EC 2.3.1.48, 2.7.11.1]
101767263: transcription initiation factor TFIID subunit 2 [K03128]
101758136: transcription initiation factor TFIID subunit 7 [K03132]
101773421: transcription initiation factor TFIID subunit 8 [K14649]
101775878: transcription initiation factor TFIID subunit 10 [K03134]
101778522: transcription initiation factor TFIID subunit 5 [K03130]
101755708: transcription initiation factor TFIID subunit 4b isoform X2 [K03129]
101761356: transcription initiation factor TFIID subunit 4b isoform X3 [K03129]
101771512: transcription initiation factor TFIID subunit 12b [K03126]
101769642: transcription initiation factor TFIID subunit 12 [K03126]
101778368: LOW QUALITY PROTEIN: transcription initiation factor TFIID subunit 12-like [K03126]
101777736: transcription initiation factor TFIID subunit 6 [K03131]
101773095: transcription initiation factor TFIID subunit 9 [K03133]
101779823: transcription initiation factor TFIID subunit 9-like [K03133]
101780832: transcription initiation factor TFIID subunit 11 [K03135]
101770036: transcription initiation factor TFIID subunit 13 [K03127]
101760730: general transcription factor IIE subunit 1 isoform X1 [K03136]
101786316: transcription initiation factor IIE subunit alpha [K03136]
101782418: uncharacterized protein LOC101782418 [K03137]
101786967: uncharacterized protein LOC101786967 [K03137]
101759054: uncharacterized protein LOC101759054 [K03137]
101765259: transcription initiation factor IIF subunit alpha isoform X1 [K03138]
101759194: transcription initiation factor IIF subunit alpha [K03138]
101769095: general transcription factor IIF subunit 2 [K03139; EC 5.6.2.-]
101770512: general transcription factor IIF subunit 2 [K03139; EC 5.6.2.-]
101777343: probable RNA polymerase II transcription factor B subunit 1-1 isoform X1 [K03141]
101778837: probable RNA polymerase II transcription factor B subunit 1-1 isoform X1 [K03141]
101765342: general transcription factor IIH subunit 2 [K03142]
101762736: RNA polymerase II transcription factor B subunit 4 isoform X1 [K03143]
101777488: RNA polymerase II transcription factor B subunit 2 [K03144]
101779540: DNA repair helicase XPB1 isoform X1 [K10843; EC 5.6.2.4]
101753075: DNA repair helicase XPD [K10844; EC 5.6.2.3]
101781985: cyclin-dependent kinase D-1 [K02202; EC 2.7.11.22, 2.7.11.23]
101774459: uncharacterized protein LOC101774459 [K10842]
101761075: cyclin-H1-1 [K06634]

The pathway described above: Basal transcription factors - Setaria italica (foxtail millet)
KEGG pathway sita03022
Class: Genetic Information Processing > Transcription

Related pathways
RNA polymerase; Nucleotide excision repair
